Pathway: Caprolactam degradation - Streptomyces hygroscopicus subsp. jinggangensis TL01
KEGG pathway sho00930
Organism: Streptomyces hygroscopicus subsp. jinggangensis TL01 (Prokaryotes > Bacteria > Actinomycetota > Streptomyces)
Projected from a reference pathway through KEGG orthologs, so not all of it need apply to this organism.
Class: Metabolism > Xenobiotics biodegradation and metabolism

## Reactions
* Adipate semialdehyde => Adipate. Adipate semialdehyde + NADP+ + H2O <=> Adipate + NADPH + H+ (R05099, EC 1.2.1.4). Catalysed by NADP-dependent aldehyde dehydrogenase: SHJGH_3098.
* 5-Carboxy-2-pentenoyl-CoA => (3S)-3-Hydroxyadipyl-CoA. 5-Carboxy-2-pentenoyl-CoA + H2O <=> (3S)-3-Hydroxyadipyl-CoA (R06942, EC 4.2.1.17). Catalysed by enoyl-CoA hydratase: SHJGH_6301; 3-hydroxyacyl-CoA dehydrogenase / enoyl-CoA hydratase / 3-hydroxybutyryl-CoA epimerase: SHJGH_7387.
* (3S)-3-Hydroxyadipyl-CoA => 3-Oxoadipyl-CoA. (3S)-3-Hydroxyadipyl-CoA + NAD+ <=> 3-Oxoadipyl-CoA + NADH + H+ (R06941, EC 1.1.1.35). Catalysed by 3-hydroxyacyl-CoA dehydrogenase / enoyl-CoA hydratase / 3-hydroxybutyryl-CoA epimerase: SHJGH_7387.
